# Cysteine and methionine metabolism - Polynucleobacter corsicus
KEGG pathway pcos00270
Organism: Polynucleobacter corsicus (Prokaryotes > Bacteria > Betaproteobacteria > Polynucleobacter)
Genes are placed on KEGG's reference pathway by orthology. The organism may not use every step.
Class: Metabolism > Amino acid metabolism

Cysteine and methionine are sulfur-containing amino acids. Cysteine is synthesized from serine through different pathways in different organism groups. In bacteria and plants, cysteine is converted from serine (via acetylserine) by transfer of hydrogen sulfide. In animals, methionine-derived homocysteine is used as sulfur source and its condensation product with serine (cystathionine) is converted to cysteine. Cysteine is metabolized to pyruvate in multiple routes. Methionine is an essential amino acid, which animals cannot synthesize. In bacteria and plants, methionine is synthesized from aspartate. S-Adenosylmethionine (SAM), synthesized from methionine and ATP, is a methyl group donor in many important transfer reactions including DNA methylation for regulation of gene expression. SAM may also be used to regenerate methionine in the methionine salvage pathway.

Methionine biosynthesis, aspartate => homoserine => methionine (module M00017, partly present):
1. L-Aspartate => 4-Phospho-L-aspartate. ATP + L-Aspartate <=> ADP + 4-Phospho-L-aspartate (R00480, EC 2.7.2.4). Catalysed by aspartate kinase: C2747_04975.
2. 4-Phospho-L-aspartate => L-Aspartate 4-semialdehyde. L-Aspartate 4-semialdehyde + Orthophosphate + NADP+ <=> 4-Phospho-L-aspartate + NADPH + H+ (R02291, EC 1.2.1.11). Catalysed by aspartate-semialdehyde dehydrogenase: asd (C2747_05775).
3. L-Aspartate 4-semialdehyde <=> L-Homoserine. L-Homoserine + NAD+ <=> L-Aspartate 4-semialdehyde + NADH + H+ (R01773, EC 1.1.1.3). Catalysed by homoserine dehydrogenase: C2747_07550. Alternatively: L-Homoserine + NADP+ <=> L-Aspartate 4-semialdehyde + NADPH + H+ (R01775, EC 1.1.1.3). Catalysed by homoserine dehydrogenase: C2747_07550.
4. L-Homoserine <=> O-Succinyl-L-homoserine. Succinyl-CoA + L-Homoserine <=> CoA + O-Succinyl-L-homoserine (R01777, EC 2.3.1.46). Catalysed by homoserine O-acetyltransferase/O-succinyltransferase: C2747_10070.
5. O-Succinyl-L-homoserine => L-Cystathionine. Reaction R03260. No gene is listed for this step.
6. From the product of step 3: L-Homoserine => O-Phospho-L-homoserine. Reaction R01771. No gene is listed for this step.
7. O-Phospho-L-homoserine => L-Cystathionine. Reaction R13363. No gene is listed for this step.
8. L-Cystathionine => L-Homocysteine. Reaction R01286. No gene is listed for this step.
9. L-Homocysteine => L-Methionine. 5-Methyltetrahydrofolate + L-Homocysteine <=> Tetrahydrofolate + L-Methionine (R00946, EC 2.1.1.13). Catalysed by 5-methyltetrahydrofolate--homocysteine methyltransferase: metH (C2747_09905), C2747_09910.

Methionine degradation (module M00035, partly present):
1. L-Methionine => S-Adenosyl-L-methionine. Orthophosphate + Diphosphate + S-Adenosyl-L-methionine <=> ATP + L-Methionine + H2O (R00177, EC 2.5.1.6). Catalysed by S-adenosylmethionine synthetase: C2747_10030.
2. S-Adenosyl-L-methionine => S-Adenosyl-L-homocysteine. S-Adenosyl-L-methionine + DNA cytosine <=> S-Adenosyl-L-homocysteine + 5-Methylcytosine in DNA (R04858, EC 2.1.1.37). Catalysed by DNA (cytosine-5)-methyltransferase 1: C2747_10365.
3. S-Adenosyl-L-homocysteine => L-Homocysteine. S-Adenosyl-L-homocysteine + H2O <=> Adenosine + L-Homocysteine (R00192, EC 3.13.2.1). Catalysed by adenosylhomocysteinase: C2747_10025.
4. L-Serine + L-Homocysteine => L-Cystathionine. Reaction R01290. No gene is listed for this step.

Further reactions:
S-Adenosylmethioninamine => 5'-Methylthioadenosine. S-Adenosylmethioninamine + Putrescine <=> 5'-Methylthioadenosine + Spermidine (R01920, EC 2.5.1.16). Catalysed by spermidine synthase: C2747_05375.
5'-Methylthioadenosine => 5-Methylthio-D-ribose. 5'-Methylthioadenosine + H2O <=> Adenine + 5-Methylthio-D-ribose (R01401, EC 3.2.2.9). Catalysed by adenosylhomocysteine nucleosidase: C2747_05050.
5'-Methylthioadenosine => S-Methyl-5-thio-D-ribose 1-phosphate. 5'-Methylthioadenosine + Orthophosphate <=> Adenine + S-Methyl-5-thio-D-ribose 1-phosphate (R01402, EC 2.4.2.28). Catalysed by purine-nucleoside/S-methyl-5'-thioadenosine phosphorylase / adenosine deaminase: pgeF (C2747_05275).
4-Methylthio-2-oxobutanoic acid => L-Methionine. 4-Methylthio-2-oxobutanoic acid + L-Glutamate <=> L-Methionine + 2-Oxoglutarate (R07396, EC 2.6.1.57). Catalysed by aromatic-amino-acid transaminase: C2747_07410.
S-Adenosyl-L-homocysteine => S-Ribosyl-L-homocysteine. S-Adenosyl-L-homocysteine + H2O <=> S-Ribosyl-L-homocysteine + Adenine (R00194, EC 3.2.2.9). Catalysed by adenosylhomocysteine nucleosidase: C2747_05050.
L-Serine <=> O-Acetyl-L-serine. L-Serine + Acetyl-CoA <=> O-Acetyl-L-serine + CoA (R00586, EC 2.3.1.30). Catalysed by serine O-acetyltransferase: cysE (C2747_04915).
L-Homoserine => O-Acetyl-L-homoserine. Acetyl-CoA + L-Homoserine <=> CoA + O-Acetyl-L-homoserine (R01776, EC 2.3.1.31). Catalysed by homoserine O-acetyltransferase/O-succinyltransferase: C2747_10070.
2-Oxobutanoate <=> (S)-2-Aminobutanoate. (S)-2-Aminobutanoate + 2-Oxoglutarate <=> 2-Oxobutanoate + L-Glutamate (R10991, EC 2.6.1.42). Catalysed by branched-chain amino acid aminotransferase: C2747_09150.
(S)-2-Aminobutanoate => gamma-L-Glutamyl-L-2-aminobutyrate. ATP + L-Glutamate + (S)-2-Aminobutanoate <=> ADP + Orthophosphate + gamma-L-Glutamyl-L-2-aminobutyrate (R10993, EC 6.3.2.2). Catalysed by glutamate---cysteine ligase: gshA (C2747_09785).
gamma-L-Glutamyl-L-2-aminobutyrate => Ophthalmate. ATP + gamma-L-Glutamyl-L-2-aminobutyrate + Glycine <=> ADP + Orthophosphate + Ophthalmate (R10994, EC 6.3.2.3). Catalysed by glutathione synthase: gshB (C2747_09780).
O-Succinyl-L-homoserine => L-Homocysteine. O-Succinyl-L-homoserine + Hydrogen sulfide <=> L-Homocysteine + Succinate (R01288, EC 2.5.1.-). Catalysed by O-succinylhomoserine sulfhydrylase: C2747_05710.
Mercaptopyruvate => Pyruvate. Mercaptopyruvate + Thioredoxin <=> Hydrogen sulfide + Pyruvate + Thioredoxin disulfide (R03105, EC 2.8.1.2). Catalysed by thiosulfate/3-mercaptopyruvate sulfurtransferase: C2747_08655.
O-Phospho-L-serine <=> 3-Phosphonooxypyruvate. O-Phospho-L-serine + 2-Oxoglutarate <=> 3-Phosphonooxypyruvate + L-Glutamate (R04173, EC 2.6.1.52). Catalysed by phosphoserine aminotransferase: serC (C2747_08015).
O-Acetyl-L-serine => S-Sulfo-L-cysteine. O-Acetyl-L-serine + Thiosulfate <=> S-Sulfo-L-cysteine + Acetate (R03132, EC 2.5.1.144). Catalysed by S-sulfo-L-cysteine synthase (O-acetyl-L-serine-dependent): cysM (C2747_07950).
(2R)-3-Sulfolactate <=> 3-Sulfopyruvate. (2R)-3-Sulfolactate + NAD+ <=> 3-Sulfopyruvate + NADH + H+ (R07136, EC 1.1.1.37). Catalysed by malate dehydrogenase: C2747_05835.
